Peptidoglycan biosynthesis in Aspergillus transmontanensis

Class: Cell wall biogenesis. Proteins placed by automatic annotation (unreviewed entries).

Member: UDP-N-acetylmuramate dehydrogenase (EC 1.3.1.98). Genes: BDV41DRAFT_300737 (A0A5N6VW19)
  UDP-N-acetyl-alpha-D-muramate + NADP(+) = UDP-N-acetyl-3-O-(1-carboxyvinyl)-alpha-D-glucosamine + NADPH + H(+) [RHEA:12248]
Member: UDP-N-acetylmuramate--L-alanine ligase (EC 6.3.2.8). Genes: BDV41DRAFT_572379 (A0A5N6WDL5)
  UDP-N-acetyl-alpha-D-muramate + L-alanine + ATP = UDP-N-acetyl-alpha-D-muramoyl-L-alanine + ADP + phosphate + H(+) [RHEA:23372]
